Pathway: Lysine degradation - Metallumcola ferriviriculae
KEGG pathway dbc00310
Organism: Metallumcola ferriviriculae (Prokaryotes > Bacteria > Clostridia > Metallumcola)
The steps and any description are KEGG's general ones. This genome's genes are matched to them by orthology.
Only part of this genome's gene assignments is listed here.
Class: Metabolism > Amino acid metabolism

Reactions:
5-Aminopentanoate <=> 5-Oxopentanoate. 5-Aminopentanoate + 2-Oxoglutarate <=> 5-Oxopentanoate + L-Glutamate (R02274, EC 2.6.1.48). Catalysed by 4-aminobutyrate aminotransferase / (S)-3-amino-2-methylpropionate transaminase / 5-aminovalerate transaminase: gabT (MFMK1_002751).
Acetoacetyl-CoA => Acetyl-CoA. 2 Acetyl-CoA <=> CoA + Acetoacetyl-CoA (R00238, EC 2.3.1.9). Catalysed by acetyl-CoA C-acetyltransferase: MFMK1_002126.
Enzyme N6-(dihydrolipoyl)lysine => Enzyme N6-(lipoyl)lysine. Enzyme N6-(dihydrolipoyl)lysine + NAD+ <=> Enzyme N6-(lipoyl)lysine + NADH + H+ (R07618, EC 1.8.1.4). Catalysed by dihydrolipoyl dehydrogenase: lpdA (MFMK1_001805).
L-Lysine <=> (3S)-3,6-Diaminohexanoate (R00461, EC 5.4.3.2). Catalysed by lysine 2,3-aminomutase: ablA (MFMK1_002312), MFMK1_003526.
(3S)-3,6-Diaminohexanoate <=> (3S,5S)-3,5-Diaminohexanoate (R03275, EC 5.4.3.3). Catalysed by beta-lysine 5,6-aminomutase alpha subunit: MFMK1_003163.
(S)-5-Amino-3-oxohexanoic acid => Acetoacetate + L-3-Aminobutyryl-CoA. (S)-5-Amino-3-oxohexanoic acid + Acetyl-CoA <=> L-3-Aminobutyryl-CoA + Acetoacetate (R10564, EC 2.3.1.247). Catalysed by 3-keto-5-aminohexanoate cleavage enzyme: MFMK1_002471.
D-Lysine <=> (2R,5S)-2,5-Diaminohexanoate (R02852, EC 5.4.3.3). Catalysed by beta-lysine 5,6-aminomutase alpha subunit: MFMK1_003163.
